Vitamin B6 metabolism - Yersinia similis
KEGG pathway ysi00750
Organism: Yersinia similis (Prokaryotes > Bacteria > Enterobacteria > Yersinia)
Genes are placed on KEGG's reference pathway by orthology. The organism may not use every step.
Class: Metabolism > Metabolism of cofactors and vitamins

## Pyridoxal phosphate biosynthesis, erythrose-4P => pyridoxal-P (module M00124, complete in this genome)
1. D-Erythrose 4-phosphate <=> 4-Phospho-D-erythronate. D-Erythrose 4-phosphate + NAD+ + H2O <=> 4-Phospho-D-erythronate + NADH + H+ (R01825, EC 1.2.1.72). Catalysed by D-erythrose 4-phosphate dehydrogenase: gapA (BF17_02290).
2. 4-Phospho-D-erythronate <=> 2-Oxo-3-hydroxy-4-phosphobutanoate. 4-Phospho-D-erythronate + NAD+ <=> 2-Oxo-3-hydroxy-4-phosphobutanoate + NADH + H+ (R04210, EC 1.1.1.290). Catalysed by erythronate-4-phosphate dehydrogenase: BF17_22555.
3. 2-Oxo-3-hydroxy-4-phosphobutanoate <=> O-Phospho-4-hydroxy-L-threonine. O-Phospho-4-hydroxy-L-threonine + 2-Oxoglutarate <=> 2-Oxo-3-hydroxy-4-phosphobutanoate + L-Glutamate (R05085, EC 2.6.1.52). Catalysed by phosphoserine aminotransferase: BF17_16130.
4. O-Phospho-4-hydroxy-L-threonine => 2-Amino-3-oxo-4-phosphonooxybutyrate. O-Phospho-4-hydroxy-L-threonine + NAD+ <=> 2-Amino-3-oxo-4-phosphonooxybutyrate + NADH + H+ (R05681, EC 1.1.1.262). Catalysed by 4-hydroxythreonine-4-phosphate dehydrogenase: pdxA (BF17_11450).
5. 2-Amino-3-oxo-4-phosphonooxybutyrate => 3-Amino-2-oxopropyl phosphate. 2-Amino-3-oxo-4-phosphonooxybutyrate <=> 3-Amino-2-oxopropyl phosphate + CO2 (R07406, EC 1.1.1.262). Catalysed by 4-hydroxythreonine-4-phosphate dehydrogenase: pdxA.
6. 3-Amino-2-oxopropyl phosphate => Pyridoxine phosphate. 3-Amino-2-oxopropyl phosphate + 1-Deoxy-D-xylulose 5-phosphate <=> Pyridoxine phosphate + Orthophosphate + 2 H2O (R05838, EC 2.6.99.2). Catalysed by pyridoxine 5-phosphate synthase: BF17_00825.
7. Pyridoxine phosphate => Pyridoxal phosphate. Pyridoxine phosphate + Oxygen <=> Hydrogen peroxide + Pyridoxal phosphate (R00278, EC 1.4.3.5). Catalysed by pyridoxamine 5'-phosphate oxidase: BF17_20495.

## Further reactions
O-Phospho-4-hydroxy-L-threonine => 4-Hydroxy-L-threonine. O-Phospho-4-hydroxy-L-threonine + H2O <=> 4-Hydroxy-L-threonine + Orthophosphate (R05086, EC 4.2.3.1). Catalysed by threonine synthase: BF17_11300.
Pyridoxal => Pyridoxal phosphate. ATP + Pyridoxal <=> ADP + Pyridoxal phosphate (R00174, EC 2.7.1.35). Catalysed by pyridoxine kinase: BF17_20485.
Pyridoxine <=> Pyridoxal. Pyridoxine + Oxygen <=> Pyridoxal + Hydrogen peroxide (R01711, EC 1.4.3.5). Catalysed by pyridoxamine 5'-phosphate oxidase: BF17_20495.
Pyridoxine => Pyridoxine phosphate. ATP + Pyridoxine <=> ADP + Pyridoxine phosphate (R01909, EC 2.7.1.35). Catalysed by pyridoxine kinase: BF17_20485.
Pyridoxamine phosphate => Pyridoxal phosphate. Pyridoxamine phosphate + H2O + Oxygen <=> Pyridoxal phosphate + Ammonia + Hydrogen peroxide (R00277, EC 1.4.3.5). Catalysed by pyridoxamine 5'-phosphate oxidase: BF17_20495.
Pyridoxamine <=> Pyridoxal. Pyridoxamine + H2O + Oxygen <=> Pyridoxal + Ammonia + Hydrogen peroxide (R01710, EC 1.4.3.5). Catalysed by pyridoxamine 5'-phosphate oxidase: BF17_20495.
Pyridoxamine => Pyridoxamine phosphate. ATP + Pyridoxamine <=> ADP + Pyridoxamine phosphate (R02493, EC 2.7.1.35). Catalysed by pyridoxine kinase: BF17_20485.

## Modules complete in this genome
Pyridoxal phosphate biosynthesis, erythrose-4P => pyridoxal-P (M00124)
